Organism: Brevundimonas vancanneytii. Proteins placed by automatic annotation (unreviewed entries).

Other members. Genes: lspA_1 (NCTC9239_00559, A0A4P1JWG4), lspA_2 (NCTC9239_01520, A0A4P1K5W6)

Pathway: lipoprotein biosynthesis (signal peptide cleavage) (protein modification) in Brevundimonas vancanneytii.
